MapMan bin: Protein translocation > peroxisome > importomer translocation system > receptor export system > PEX1-PEX6 membrane anchor component PEX26
Species: Cenchrus purpureus
Database: MapMan bin assignment (PLAZA 5.0)
Identifier: 23.4.1.5.2
Parent bin: Protein translocation > peroxisome > importomer translocation system > receptor export system

Genes assigned to this bin (4):
- GWHGAORA028907
- GWHGAORA028925
- GWHGAORA057614
- GWHGAORA057624
